Protein homeostasis > ubiquitin-proteasome system > ubiquitin-fold protein deconjugation > ubiquitin deconjugation > UBP deubiquitinase activities > deubiquitinase (UBP15-21)
Brassica rapa, MapMan bin assignment (PLAZA 5.0)

Identifier: 19.2.3.1.1.6
Parent bin: Protein homeostasis > ubiquitin-proteasome system > ubiquitin-fold protein deconjugation > ubiquitin deconjugation > UBP deubiquitinase activities

Genes assigned to this bin (8):
- BraA01t00618Z
- BraA01t01526Z
- BraA03t14597Z
- BraA04t17498Z
- BraA06t24459Z
- BraA06t26154Z
- BraA08t35038Z
- BraA09t41011Z
